L-tyrosine biosynthesis in Candidozyma haemuli

Class: Amino-acid biosynthesis. Proteins placed by automatic annotation (unreviewed entries).

Sub-pathway: (4-hydroxyphenyl)pyruvate from prephenate (NADP(+) route)
Step 1 of 1: prephenate dehydrogenase (NADP(+)) (EC 1.3.1.13). Genes: CXQ85_003038 (A0A2V1AZW5)
  prephenate + NADP(+) = 3-(4-hydroxyphenyl)pyruvate + CO2 + NADPH [RHEA:21640]
